NAD(+) biosynthesis in Pseudomonas reinekei

Class: Cofactor biosynthesis. Proteins placed by automatic annotation (unreviewed entries).

Sub-pathway: iminoaspartate from L-aspartate (oxidase route)
Step 1 of 1: L-aspartate oxidase (EC 1.4.3.16). Genes: BVK86_16895 (A0A1H0KDN4)
  L-aspartate + O2 = iminosuccinate + H2O2 [RHEA:25876]

Sub-pathway: nicotinate D-ribonucleotide from nicotinate
Step 1 of 1: nicotinate phosphoribosyltransferase (EC 6.3.4.21). Genes: pncB (BVK86_18420, A0A1H0MZD8)
  5-phospho-alpha-D-ribose 1-diphosphate + nicotinate + ATP + H2O = nicotinate beta-D-ribonucleotide + ADP + phosphate + diphosphate [RHEA:36163]

Sub-pathway: quinolinate from iminoaspartate
Step 1 of 1: quinolinate synthase (EC 2.5.1.72). Genes: nadA (BVK86_05300, A0A1H0S436)
  iminosuccinate + dihydroxyacetone phosphate = quinolinate + phosphate + 2 H2O + H(+) [RHEA:25888]

Sub-pathway: nicotinate D-ribonucleotide from quinolinate
Step 1 of 1: nicotinate-nucleotide diphosphorylase (carboxylating) (EC 2.4.2.19). Genes: BVK86_17865 (A0A1H0M9I6)
  nicotinate beta-D-ribonucleotide + CO2 + diphosphate = quinolinate + 5-phospho-alpha-D-ribose 1-diphosphate + 2 H(+) [RHEA:12733]

Sub-pathway: deamido-NAD(+) from nicotinate D-ribonucleotide
Step 1 of 1: nicotinate-nucleotide adenylyltransferase (EC 2.7.7.18). Genes: nadD (BVK86_25740, A0A1Q9WL28)
  nicotinate beta-D-ribonucleotide + ATP + H(+) = deamido-NAD(+) + diphosphate [RHEA:22860]

Sub-pathway: NAD(+) from deamido-NAD(+) (ammonia route)
Step 1 of 1: NAD(+) synthase (EC 6.3.1.5). Genes: nadE (BVK86_18415, A0A1H0MZQ0)
  deamido-NAD(+) + NH4(+) + ATP = AMP + diphosphate + NAD(+) + H(+) [RHEA:21188]
